Carbohydrate metabolism > nucleotide sugar biosynthesis > GDP-L-fucose biosynthesis
Chara braunii, MapMan bin assignment (PLAZA 5.0)

Identifier: 3.13.2
Parent bin: Carbohydrate metabolism > nucleotide sugar biosynthesis
Child terms with annotated genes: Carbohydrate metabolism > nucleotide sugar biosynthesis > GDP-L-fucose biosynthesis > de novo biosynthesis (3)

Carbohydrate metabolism > nucleotide sugar biosynthesis > GDP-L-fucose biosynthesis > de novo biosynthesis (3):
CBR_g8654, CBR_g50778, CBR_g54109
